UMP biosynthesis via de novo pathway in Hominimerdicola alba 8

Class: Pyrimidine metabolism. Proteins placed by automatic annotation (unreviewed entries).

Sub-pathway: (S)-dihydroorotate from bicarbonate
Step 1 of 3: carbamoyl-phosphate synthase (glutamine-hydrolyzing) (EC 6.3.5.5); glutaminase (EC 3.5.1.2). Genes: carA (CUS_7949, E9SAI6)
  hydrogencarbonate + L-glutamine + 2 ATP + H2O = carbamoyl phosphate + L-glutamate + 2 ADP + phosphate + 2 H(+) [RHEA:18633]
  L-glutamine + H2O = L-glutamate + NH4(+) [RHEA:15889]
Step 1 of 3: carbamoyl-phosphate synthase (glutamine-hydrolyzing) (EC 6.3.5.5); carbamoyl-phosphate synthase (ammonia) (EC 6.3.4.16). Genes: dapF (CUS_7947, E9SAI5), carB (CUS_7581, E9SH53)
  hydrogencarbonate + L-glutamine + 2 ATP + H2O = carbamoyl phosphate + L-glutamate + 2 ADP + phosphate + 2 H(+) [RHEA:18633]
  hydrogencarbonate + NH4(+) + 2 ATP = carbamoyl phosphate + 2 ADP + phosphate + 2 H(+) [RHEA:18029]
Step 2 of 3: aspartate carbamoyltransferase (EC 2.1.3.2). Genes: pyrB (CUS_4918, E9SBS7)
  carbamoyl phosphate + L-aspartate = N-carbamoyl-L-aspartate + phosphate + H(+) [RHEA:20013]
Step 3 of 3: dihydroorotase (EC 3.5.2.3). Genes: pyrC (CUS_7636, E9SHA8)
  (S)-dihydroorotate + H2O = N-carbamoyl-L-aspartate + H(+) [RHEA:24296]

Sub-pathway: orotate from (S)-dihydroorotate (NAD(+) route)
Step 1 of 1: dihydroorotate dehydrogenase (NAD(+)) (EC 1.3.1.14). Genes: pyrD (CUS_7626, E9SH98)
  (S)-dihydroorotate + NAD(+) = orotate + NADH + H(+) [RHEA:13513]
  (S)-dihydroorotate + A = orotate + AH2 [RHEA:18073]

Sub-pathway: UMP from orotate
Step 1 of 2: orotate phosphoribosyltransferase (EC 2.4.2.10). Genes: pyrE (CUS_7688, E9SFW7)
  orotidine 5'-phosphate + diphosphate = orotate + 5-phospho-alpha-D-ribose 1-diphosphate [RHEA:10380]
Step 2 of 2: orotidine-5'-phosphate decarboxylase (EC 4.1.1.23). Genes: pyrF (CUS_7632, E9SHA4)
  orotidine 5'-phosphate + H(+) = UMP + CO2 [RHEA:11596]

Not placed at a step:
Other members. Genes: pyrK (CUS_7627, E9SH99)
